Malonyl-CoA biosynthesis in Streptomyces tubercidicus

Class: Lipid metabolism. Proteins placed by automatic annotation (unreviewed entries).

Sub-pathway: malonyl-CoA from acetyl-CoA
Step 1 of 1: acetyl-CoA carboxytransferase (EC 2.1.3.15). Genes: Stube_61530 (A0A640V260)
  N(6)-carboxybiotinyl-L-lysyl-[protein] + acetyl-CoA = N(6)-biotinyl-L-lysyl-[protein] + malonyl-CoA [RHEA:54728]
